L-proline degradation into L-glutamate in Caballeronia humi

Class: Amino-acid degradation. Proteins placed by automatic annotation (unreviewed entries).

Sub-pathway: L-glutamate from L-proline
Step 2 of 2: L-glutamate gamma-semialdehyde dehydrogenase (EC 1.2.1.88); proline dehydrogenase (EC 1.5.5.2). Genes: AWB65_01816 (A0A158GCD4)
  L-glutamate 5-semialdehyde + NAD(+) + H2O = L-glutamate + NADH + 2 H(+) [RHEA:30235]
  L-proline + a quinone = (S)-1-pyrroline-5-carboxylate + a quinol + H(+) [RHEA:23784]
